MapMan bin: DNA damage response > DNA damage sensing and signalling
Species: Tripterygium wilfordii
Database: MapMan bin assignment (PLAZA 5.0)
Identifier: 14.1
Parent bin: DNA damage response
Child terms with annotated genes: DNA damage response > DNA damage sensing and signalling > DNA double-strand break response kinase (ATM) (1); DNA damage response > DNA damage sensing and signalling > DNA damage response regulator (SOG1) (4); DNA damage response > DNA damage sensing and signalling > DNA damage checkpoint activation (8)

DNA damage response > DNA damage sensing and signalling > DNA double-strand break response kinase (ATM) (1):
- TWI14G0283

DNA damage response > DNA damage sensing and signalling > DNA damage response regulator (SOG1) (4):
- TWI36G0988
- TWI31G0592
- TWI56G0359
- TWI12G1062

DNA damage response > DNA damage sensing and signalling > DNA damage checkpoint activation (8):
TWI60G0232 TWI56G1489 TWI79G0733 TWI75G0153 TWI34G1866 TWI53G1373 TWI60G0968 TWI12G0462
